long-chain fatty acid activation

Organism: Quercus suber
Source: CorkoakCyc enzyme list, placed on PMN pathways by enzyme name (computationally predicted pathway/genome database)

Reactions in order:
1. a long-chain fatty acid + coenzyme A + ATP => a long-chain fatty acyl-CoA + diphosphate + AMP (EC 6.2.1.3; RXN-7904)
   enzyme: Very long-chain acyl-CoA synthetase, encoded by LOC112002540, LOC111989747, LOC112018730, LOC112018792, LOC111991135, LOC111991271, LOC112019583, LOC112020275, LOC112020314, LOC112005807, LOC112005882, LOC112007141, LOC112023111, LOC112023881, LOC111993942, LOC111994248, LOC112026865, LOC112027718, LOC111983222, LOC112029596, LOC112029607, LOC111983445, LOC111983738, LOC111983794, LOC112031424, LOC112032661, LOC111999570, LOC112037504, LOC111987854, LOC112038127, LOC112000933, LOC112038692, LOC111988084, LOC112001623

Genes (34): LOC112002540, LOC111989747, LOC112018730, LOC112018792, LOC111991135, LOC111991271, LOC112019583, LOC112020275, LOC112020314, LOC112005807, LOC112005882, LOC112007141, LOC112023111, LOC112023881, LOC111993942, LOC111994248, LOC112026865, LOC112027718, LOC111983222, LOC112029596, LOC112029607, LOC111983445, LOC111983738, LOC111983794, LOC112031424, LOC112032661, LOC111999570, LOC112037504, LOC111987854, LOC112038127, LOC112000933, LOC112038692, LOC111988084, LOC112001623

Identifier: PWY-5143
Synonyms: long-chain acyl-CoA synthetase pathway
Pathway class: Metabolite Activation; Fatty Acid and Lipid Biosynthesis
Evidence in the reference record: experimental

Summary (from the reference record of this pathway):
Acyl-CoA synthetases (ACS) are important in intracellular movements of fatty acids. Intracellular membranes are generally barriers of acyl-CoAs, thus fatty acid transport involves the generation of free fatty acids and subsequent activation to acyl-CoAs after crossing the membrane. Acyl-CoAs are substrates for the biosynthesis of seed storage lipids, membrane lipids, wax, cutin and suberin. In plant cells, ACS activity has been detected in plastids, oil bodies, peroxisomes, mitochondria, and the ER. The Arabidopsis genome has nine functional genes encoding acyl-CoA synthetase[PMID 12177484]. Genetic and biochemical evidence have sorted physiological roles for some of them. The plastidial LACS9 contributes to the activation of de novo synthesized fatty acids during their exporting from the chloroplast[PMID 12177483]. LACS6 and LACS7 are peroxisome-localized and are involved in fatty acids beta-oxidation (fatty acid β-oxidation II (peroxisome)) in the peroxisome[PMID 12366803]. LACS2 is required for cutin biosynthesis (cutin biosynthesis). LACS2 was shown to activate the cutin monomer 16-hydroxypalmitate[PMID 14973169]. The resulted 16-hydroxypalmitoyl-CoA is a substrate for the second hydroxylation to yield another cutin monomer 10,16-dihydroxypalmitate.
